Isopentenyl diphosphate biosynthesis via DXP pathway in Streptomyces eurocidicus

Class: Isoprenoid biosynthesis. Proteins placed by automatic annotation (unreviewed entries).

Sub-pathway: isopentenyl diphosphate from 1-deoxy-D-xylulose 5-phosphate
Step 1 of 6: 1-deoxy-D-xylulose-5-phosphate reductoisomerase (EC 1.1.1.267). Genes: dxr (AF335_29370, A0A2N8NP42)
  2-C-methyl-D-erythritol 4-phosphate + NADP(+) = 1-deoxy-D-xylulose 5-phosphate + NADPH + H(+) [RHEA:13717]
Step 2 of 6: 2-C-methyl-D-erythritol 4-phosphate cytidylyltransferase (EC 2.7.7.60). Genes: ispD (AF335_09945, A0A2N8NWV0)
  2-C-methyl-D-erythritol 4-phosphate + CTP + H(+) = 4-CDP-2-C-methyl-D-erythritol + diphosphate [RHEA:13429]
Step 3 of 6: 4-(cytidine 5'-diphospho)-2-C-methyl-D-erythritol kinase (EC 2.7.1.148). Genes: ispE (AF335_23530, A0A2N8NSR4)
  4-CDP-2-C-methyl-D-erythritol + ATP = 4-CDP-2-C-methyl-D-erythritol 2-phosphate + ADP + H(+) [RHEA:18437]
Step 4 of 6: 2-C-methyl-D-erythritol 2,4-cyclodiphosphate synthase (EC 4.6.1.12). Genes: ispF (AF335_09940, A0A2N8NWU9)
  4-CDP-2-C-methyl-D-erythritol 2-phosphate = 2-C-methyl-D-erythritol 2,4-cyclic diphosphate + CMP [RHEA:23864]
Step 5 of 6: (E)-4-hydroxy-3-methylbut-2-enyl-diphosphate synthase (flavodoxin) (EC 1.17.7.3). Genes: ispG (AF335_29355, A0A2N8NNP2), ispG (AF335_05455, A0A2N8NZB2)
  (2E)-4-hydroxy-3-methylbut-2-enyl diphosphate + oxidized [flavodoxin] + H2O + 2 H(+) = 2-C-methyl-D-erythritol 2,4-cyclic diphosphate + reduced [flavodoxin] [RHEA:43604]
Step 6 of 6: 4-hydroxy-3-methylbut-2-enyl diphosphate reductase (EC 1.17.7.4). Genes: ispH (AF335_25735, A0A2N8NRW1)
  isopentenyl diphosphate + 2 oxidized [2Fe-2S]-[ferredoxin] + H2O = (2E)-4-hydroxy-3-methylbut-2-enyl diphosphate + 2 reduced [2Fe-2S]-[ferredoxin] + 2 H(+) [RHEA:24488]
  dimethylallyl diphosphate + 2 oxidized [2Fe-2S]-[ferredoxin] + H2O = (2E)-4-hydroxy-3-methylbut-2-enyl diphosphate + 2 reduced [2Fe-2S]-[ferredoxin] + 2 H(+) [RHEA:24825]
